Fatty Acid Metabolism in Kozakia baliensis DSM 14400
Subsystem of EMBL GEMs Kozakia baliensis DSM 14400, a genome-scale metabolic model of Kozakia baliensis DSM 14400. It holds 3 reactions.
The model file names no subsystems; reactions are grouped by the subsystem or pathway that their identifiers have in BiGG, VMH, KEGG or MetaCyc, so a group may be only a fragment of its pathway.

reaction | equation | compartment | EC | gene rule | PMID
FAO10 | ATP + 9 CoA + 7 FAD + 8 H2O + 8 NAD+ + Octadecenoate (n-C18:1) -> 9 Acetyl-CoA + AMP + 7 FADH2 + 8 H+ + 8 NADH + Diphosphate | cytosol | - | - | -
Fatty acid oxidation (n-C16:0) | ATP + 8 CoA + 7 FAD + 7 H2O + Hexadecanoate (n-C16:0) + 7 NAD+ -> 8 Acetyl-CoA + AMP + 7 FADH2 + 7 H+ + 7 NADH + Diphosphate | cytosol | - | - | -
Fatty acid oxidation (octadecanoate) | ATP + 9 CoA + 8 FAD + 8 H2O + 8 NAD+ + Octadecanoate (n-C18:0) -> 9 Acetyl-CoA + AMP + 8 FADH2 + 8 H+ + 8 NADH + Diphosphate | cytosol | - | - | -